(R)-mevalonate biosynthesis in Panstrongylus megistus

Class: Metabolic intermediate biosynthesis. Proteins placed by automatic annotation (unreviewed entries).

Sub-pathway: (R)-mevalonate from acetyl-CoA
Step 2 of 3: hydroxymethylglutaryl-CoA synthase (EC 2.3.3.10). Genes: A0A069DV04
  acetoacetyl-CoA + acetyl-CoA + H2O = (3S)-3-hydroxy-3-methylglutaryl-CoA + CoA + H(+) [RHEA:10188]
Step 3 of 3: hydroxymethylglutaryl-CoA reductase (NADPH) (EC 1.1.1.34). Genes: A0A069DXA3
  (R)-mevalonate + 2 NADP(+) + CoA = (3S)-3-hydroxy-3-methylglutaryl-CoA + 2 NADPH + 2 H(+) [RHEA:15989]
